# Photosynthesis > photophosphorylation > photosystem I > LHC-I complex > component LHCa6

Organism: Gossypium hirsutum
Source: MapMan bin assignment (PLAZA 5.0)

Genes assigned to this bin (2):
- Gohir.D07G015500
- Gohir.A07G015800

Identifier: 1.1.4.1.6
Parent bin: Photosynthesis > photophosphorylation > photosystem I > LHC-I complex
